# Solute transport > primary active transport > V-type ATPase complex > peripheral V1 subcomplex > subunit D

Organism: Spirodela polyrhiza
Source: MapMan bin assignment (MapMan store resource 545)

Genes assigned to this bin (1):
- spipo0g0114800

Identifier: 24.1.1.2.4
Parent bin: Solute transport > primary active transport > V-type ATPase complex > peripheral V1 subcomplex
